Organism: Zapornia atra. Proteins placed by automatic annotation (unreviewed entries).

Sub-pathway: (S)-lactate from pyruvate
Step 1 of 1: L-lactate dehydrogenase (EC 1.1.1.27). Genes: Ldha (ZAPATR_R04940, A0A7L3F939), Ldhb (ZAPATR_R03651, A0A7L3FF29)
  (S)-lactate + NAD(+) = pyruvate + NADH + H(+) [RHEA:23444]

Pathway: pyruvate fermentation to lactate (fermentation) in Zapornia atra.
